Lipopolysaccharide biosynthesis in Pollutimonas subterranea

Class: Bacterial outer membrane biogenesis. Proteins placed by automatic annotation (unreviewed entries).

Member: 3-deoxy-8-phosphooctulonate synthase (EC 2.5.1.55). Genes: kdsA (CR159_08815, A0A2N4U504)
  D-arabinose 5-phosphate + phosphoenolpyruvate + H2O = 3-deoxy-alpha-D-manno-2-octulosonate-8-phosphate + phosphate [RHEA:14053]
